Pathway: Arachidonic acid metabolism - Puccinia graminis
KEGG pathway pgr00590
Organism: Puccinia graminis (Eukaryotes > Fungi > Basidiomycetes > Pucciniomycetes)
Genes are placed on KEGG's reference pathway by orthology. The organism may not use every step.
Class: Metabolism > Lipid metabolism

Reactions:
  Prostaglandin H2 <=> Prostaglandin D2 (R02266, EC 5.3.99.2). Catalysed by prostaglandin-H2 D-isomerase / glutathione transferase: PGTG_06964, PGTG_07820, PGTG_09102, PGTG_11123, PGTG_11129, PGTG_20344.
  Leukotriene A4 => Leukotriene B4. Leukotriene A4 + H2O <=> Leukotriene B4 (R03057, EC 3.3.2.6). Catalysed by leukotriene-A4 hydrolase: PGTG_09219.
  Leukotriene C4 => Leukotriene D4. Leukotriene C4 + H2O <=> Leukotriene D4 + L-Glutamate (R09875, EC 3.4.19.14). Catalysed by gamma-glutamyltranspeptidase / glutathione hydrolase / leukotriene-C4 hydrolase: PGTG_16654, PGTG_22371.
  14,15-EET => 14,15-DHET. 14,15-EET + H2O <=> 14,15-DHET (R07108, EC 3.3.2.10). Catalysed by soluble epoxide hydrolase / lipid-phosphate phosphatase: PGTG_00491, PGTG_05973.
  11,12-EET => 11,12-DHET. 11,12-EET + H2O <=> 11,12-DHET (R07109, EC 3.3.2.10). Catalysed by soluble epoxide hydrolase / lipid-phosphate phosphatase: PGTG_00491, PGTG_05973.
  8,9-EET => 8,9-DHET. 8,9-EET + H2O <=> 8,9-DHET (R07110, EC 3.3.2.10). Catalysed by soluble epoxide hydrolase / lipid-phosphate phosphatase: PGTG_00491, PGTG_05973.
  5,6-EET => 5,6-DHET. 5,6-EET + H2O <=> 5,6-DHET (R07111, EC 3.3.2.10). Catalysed by soluble epoxide hydrolase / lipid-phosphate phosphatase: PGTG_00491, PGTG_05973.
